Organism: Arenimonas metalli CF5-1. Proteins placed by automatic annotation (unreviewed entries).

Member: ribonucleoside-diphosphate reductase (EC 1.17.4.1). Genes: N787_11245 (A0A091B0L3), N787_11250 (A0A091B5J7)
  a 2'-deoxyribonucleoside 5'-diphosphate + [thioredoxin]-disulfide + H2O = a ribonucleoside 5'-diphosphate + [thioredoxin]-dithiol [RHEA:23252]

Pathway: DNA replication (genetic information processing) in Arenimonas metalli CF5-1.
